Organism: Pseudomonas bijieensis. Proteins placed by automatic annotation (unreviewed entries).

Sub-pathway: menaquinol from 1,4-dihydroxy-2-naphthoate
Step 2 of 2: demethylmenaquinone methyltransferase (EC 2.1.1.163); 2-methoxy-6-polyprenyl-1,4-benzoquinol methylase (EC 2.1.1.201). Genes: ubiE (GN234_16100, A0A6N1CDF8)
  a 2-demethylmenaquinol + S-adenosyl-L-methionine = a menaquinol + S-adenosyl-L-homocysteine + H(+) [RHEA:42640]
  a 2-methoxy-6-(all-trans-polyprenyl)benzene-1,4-diol + S-adenosyl-L-methionine = a 5-methoxy-2-methyl-3-(all-trans-polyprenyl)benzene-1,4-diol + S-adenosyl-L-homocysteine + H(+) [RHEA:28286]

Pathway: menaquinone biosynthesis (quinol/quinone metabolism) in Pseudomonas bijieensis.
